Monobactam biosynthesis - Paenibacillus swuensis
KEGG pathway pswu00261
Organism: Paenibacillus swuensis (Prokaryotes > Bacteria > Bacilli > Paenibacillus)
Genes are placed on KEGG's reference pathway by orthology. The organism may not use every step.
Only part of this genome's gene assignments is listed here.
Class: Metabolism > Biosynthesis of other secondary metabolites

[Reactions]
  L-Aspartate => 4-Phospho-L-aspartate. ATP + L-Aspartate <=> ADP + 4-Phospho-L-aspartate (R00480, EC 2.7.2.4). Catalysed by aspartate kinase: SY83_16320, SY83_19315.
  Sulfate => Adenylyl sulfate. ATP + Sulfate <=> Diphosphate + Adenylyl sulfate (R00529, EC 2.7.7.4). Catalysed by sulfate adenylyltransferase: sat (SY83_11580).
  Pyruvate + L-Aspartate 4-semialdehyde => (2S,4S)-4-Hydroxy-2,3,4,5-tetrahydrodipicolinate. L-Aspartate 4-semialdehyde + Pyruvate <=> (2S,4S)-4-Hydroxy-2,3,4,5-tetrahydrodipicolinate + H2O (R10147, EC 4.3.3.7). Catalysed by 4-hydroxy-tetrahydrodipicolinate synthase: SY83_13435, SY83_16325.
  (2S,4S)-4-Hydroxy-2,3,4,5-tetrahydrodipicolinate => 2,3,4,5-Tetrahydrodipicolinate. 2,3,4,5-Tetrahydrodipicolinate + NAD+ + H2O <=> (2S,4S)-4-Hydroxy-2,3,4,5-tetrahydrodipicolinate + NADH + H+ (R04198, EC 1.17.1.8). Catalysed by 4-hydroxy-tetrahydrodipicolinate reductase: SY83_18440.
  (2S,4S)-4-Hydroxy-2,3,4,5-tetrahydrodipicolinate => 2,3,4,5-Tetrahydrodipicolinate. 2,3,4,5-Tetrahydrodipicolinate + NADP+ + H2O <=> (2S,4S)-4-Hydroxy-2,3,4,5-tetrahydrodipicolinate + NADPH + H+ (R04199, EC 1.17.1.8). Catalysed by 4-hydroxy-tetrahydrodipicolinate reductase: SY83_18440.

[Other genes on the map]
  SY83_16315: aspartate-semialdehyde dehydrogenase [K00133; EC 1.2.1.11]
